Organism: Syntrophomonas wolfei subsp. wolfei str. Goettingen G311. Proteins placed by automatic annotation (unreviewed entries).

Sub-pathway: dimethylallyl diphosphate from (2E)-4-hydroxy-3-methylbutenyl diphosphate
Step 1 of 1: 4-hydroxy-3-methylbut-2-enyl diphosphate reductase (EC 1.17.7.4). Genes: ispH (Swol_1344, Q0AXA2)
  isopentenyl diphosphate + 2 oxidized [2Fe-2S]-[ferredoxin] + H2O = (2E)-4-hydroxy-3-methylbut-2-enyl diphosphate + 2 reduced [2Fe-2S]-[ferredoxin] + 2 H(+) [RHEA:24488]
  dimethylallyl diphosphate + 2 oxidized [2Fe-2S]-[ferredoxin] + H2O = (2E)-4-hydroxy-3-methylbut-2-enyl diphosphate + 2 reduced [2Fe-2S]-[ferredoxin] + 2 H(+) [RHEA:24825]

Pathway: dimethylallyl diphosphate biosynthesis (isoprenoid biosynthesis) in Syntrophomonas wolfei subsp. wolfei str. Goettingen G311.
